Isopentenyl diphosphate biosynthesis via mevalonate pathway in Halorubrum sodomense

Class: Isoprenoid biosynthesis. Proteins placed by automatic annotation (unreviewed entries).

Sub-pathway: isopentenyl diphosphate from (R)-mevalonate
Step 1 of 3: mevalonate kinase (EC 2.7.1.36). Genes: mvk (SAMN04487937_0959, A0A1I6FMG2)
  (R)-mevalonate + ATP = (R)-5-phosphomevalonate + ADP + H(+) [RHEA:17065]
